Organism: Agaricicola taiwanensis. Proteins placed by automatic annotation (unreviewed entries).

Sub-pathway: CMP-3-deoxy-D-manno-octulosonate from 3-deoxy-D-manno-octulosonate and CTP
Step 1 of 1: 3-deoxy-manno-octulosonate cytidylyltransferase (EC 2.7.7.38). Genes: kdsB (GCM10007276_08250, A0A8J2VJT6)
  3-deoxy-alpha-D-manno-oct-2-ulosonate + CTP = CMP-3-deoxy-beta-D-manno-octulosonate + diphosphate [RHEA:23448]

Pathway: CMP-3-deoxy-D-manno-octulosonate biosynthesis (nucleotide-sugar biosynthesis) in Agaricicola taiwanensis.
